L-threonine biosynthesis in Streptococcus oralis subsp. dentisani

Class: Amino-acid biosynthesis. Proteins placed by automatic annotation (unreviewed entries).

Sub-pathway: L-threonine from L-aspartate
Step 1 of 5: aspartate kinase (EC 2.7.2.4). Genes: CYK16_01360 (A0A2I1UGA2)
  L-aspartate + ATP = 4-phospho-L-aspartate + ADP [RHEA:23776]
Step 2 of 5: aspartate-semialdehyde dehydrogenase (EC 1.2.1.11). Genes: asd (CYK16_04810, A0A2I1UF50)
  L-aspartate 4-semialdehyde + phosphate + NADP(+) = 4-phospho-L-aspartate + NADPH + H(+) [RHEA:24284]
Step 3 of 5: homoserine dehydrogenase (EC 1.1.1.3). Genes: CYK16_07820 (A0A2I1UCL9)
  L-homoserine + NADP(+) = L-aspartate 4-semialdehyde + NADPH + H(+) [RHEA:15761]
Step 4 of 5: homoserine kinase (EC 2.7.1.39). Genes: thrB (CYK16_07825, A0A2I1UCN7)
  L-homoserine + ATP = O-phospho-L-homoserine + ADP + H(+) [RHEA:13985]
